Organism: Capnocytophaga canimorsus Cc5. Proteins placed by automatic annotation (unreviewed entries).

Sub-pathway: (S)-3-hydroxy-3-methylglutaryl-CoA from (R)-mevalonate
Step 1 of 1: hydroxymethylglutaryl-CoA reductase (EC 1.1.1.88). Genes: Ccan_23530 (F9YVW4)
  (R)-mevalonate + 2 NAD(+) + CoA = (3S)-3-hydroxy-3-methylglutaryl-CoA + 2 NADH + 2 H(+) [RHEA:14833]

Pathway: (R)-mevalonate degradation (metabolic intermediate metabolism) in Capnocytophaga canimorsus Cc5.
